MapMan bin: External stimuli response > symbiont > symbiosis signalling pathway > transcription factor (ERN1)
Species: Vanilla planifolia
Database: MapMan bin assignment (PLAZA 5.0)
Identifier: 26.10.1.7
Parent bin: External stimuli response > symbiont > symbiosis signalling pathway

Genes assigned to this bin (4):
- HPP92_017540
- HPP92_018453
- HPP92_020482
- HPP92_022271
